Aminoacyl-tRNA synthetases in Faecalibaculum rodentium ALO17

Genome GCF_001564455.1 (Erysipelotrichia); 22 of 26 orthologous groups present.

- AlaS, Alanyl-tRNA synthetase (COG0013; EC 6.1.1.7): aalo17_RS03855 (WP_067560079.1, 874 aa)
  tRNA(Ala) + L-alanine + ATP = L-alanyl-tRNA(Ala) + AMP + diphosphate
- AsnS, Aspartyl/asparaginyl-tRNA synthetase (COG0017; EC 6.1.1.22): aalo17_RS08900 (WP_067558427.1, 452 aa)
  tRNA(Asn) + L-asparagine + ATP = L-asparaginyl-tRNA(Asn) + AMP + diphosphate + H(+)
- ArgS, Arginyl-tRNA synthetase (COG0018; EC 6.1.1.19): aalo17_RS12315 (WP_067559981.1, 546 aa)
  tRNA(Arg) + L-arginine + ATP = L-arginyl-tRNA(Arg) + AMP + diphosphate
- AspS, Aspartyl-tRNA synthetase (COG0173; EC 6.1.1.12): aalo17_RS05485 (WP_067560133.1, 576 aa)
  tRNA(Asp) + L-aspartate + ATP = L-aspartyl-tRNA(Asp) + AMP + diphosphate
- CysS, Cysteinyl-tRNA synthetase (COG0215; EC 6.1.1.16): aalo17_RS06280 (WP_067557038.1, 444 aa)
  tRNA(Cys) + L-cysteine + ATP = L-cysteinyl-tRNA(Cys) + AMP + diphosphate
- GatA, Asp-tRNAAsn/Glu-tRNAGln amidotransferase A subunit or related amidase (COG0154; EC 6.3.5.7): aalo17_RS08010 (WP_067557954.1, 341 aa), aalo17_RS08170 (WP_067558033.1, 448 aa)
  L-glutamyl-tRNA(Gln) + L-glutamine + ATP + H2O = L-glutaminyl-tRNA(Gln) + L-glutamate + ADP + phosphate + H(+)
- GatB, Asp-tRNAAsn/Glu-tRNAGln amidotransferase B subunit (COG0064): aalo17_RS08165 (WP_067558030.1, 474 aa)
- GatC, Asp-tRNAAsn/Glu-tRNAGln amidotransferase C subunit (COG0721): aalo17_RS08175 (WP_067558037.1, 97 aa)
- GRS1, Glycyl-tRNA synthetase (COG0423; EC 6.1.1.14): aalo17_RS04935 (WP_067556308.1, 461 aa)
  tRNA(Gly) + glycine + ATP = glycyl-tRNA(Gly) + AMP + diphosphate
- HisS, Histidyl-tRNA synthetase (COG0124; EC 6.1.1.21): aalo17_RS05480 (WP_067556605.1, 447 aa)
  tRNA(His) + L-histidine + ATP = L-histidyl-tRNA(His) + AMP + diphosphate + H(+)
- IleS, Isoleucyl-tRNA synthetase (COG0060; EC 6.1.1.5): aalo17_RS05155 (WP_067560118.1, 914 aa)
  tRNA(Ile) + L-isoleucine + ATP = L-isoleucyl-tRNA(Ile) + AMP + diphosphate
- LeuS, Leucyl-tRNA synthetase (COG0495; EC 6.1.1.4): aalo17_RS05085 (WP_067556389.1, 798 aa)
  tRNA(Leu) + L-leucine + ATP = L-leucyl-tRNA(Leu) + AMP + diphosphate
- LysU, Lysyl-tRNA synthetase (class II) (COG1190; EC 6.1.1.6): aalo17_RS09330 (WP_067558642.1, 496 aa)
  tRNA(Lys) + L-lysine + ATP = L-lysyl-tRNA(Lys) + AMP + diphosphate
- MetG, Methionyl-tRNA synthetase (COG0143; EC 6.1.1.10): aalo17_RS03180 (WP_067555514.1, 658 aa)
  tRNA(Met) + L-methionine + ATP = L-methionyl-tRNA(Met) + AMP + diphosphate
- PheS, Phenylalanyl-tRNA synthetase alpha subunit (COG0016; EC 6.1.1.20): aalo17_RS04140 (WP_082743437.1, 343 aa)
  tRNA(Phe) + L-phenylalanine + ATP = L-phenylalanyl-tRNA(Phe) + AMP + diphosphate + H(+)
- PheT, Phenylalanyl-tRNA synthetase beta subunit (COG0072; EC 6.1.1.20): aalo17_RS04145 (WP_067555926.1, 795 aa)
  tRNA(Phe) + L-phenylalanine + ATP = L-phenylalanyl-tRNA(Phe) + AMP + diphosphate + H(+)
- ProS, Prolyl-tRNA synthetase (COG0442; EC 6.1.1.15): aalo17_RS06025 (WP_067560149.1, 563 aa)
  tRNA(Pro) + L-proline + ATP = L-prolyl-tRNA(Pro) + AMP + diphosphate
- SerS, Seryl-tRNA synthetase (COG0172; EC 6.1.1.11): aalo17_RS00035 (WP_067553887.1, 431 aa)
  (1) tRNA(Ser) + L-serine + ATP = L-seryl-tRNA(Ser) + AMP + diphosphate + H(+). (2) tRNA(Sec) + L-serine + ATP = L-seryl-tRNA(Sec) + AMP + diphosphate + H(+)
- TrpS, Tryptophanyl-tRNA synthetase (COG0180; EC 6.1.1.2): aalo17_RS05865 (WP_067556825.1, 327 aa)
  tRNA(Trp) + L-tryptophan + ATP = L-tryptophyl-tRNA(Trp) + AMP + diphosphate + H(+)
- TyrS, Tyrosyl-tRNA synthetase (COG0162; EC 6.1.1.1): aalo17_RS05100 (WP_067556397.1, 410 aa)
  tRNA(Tyr) + L-tyrosine + ATP = L-tyrosyl-tRNA(Tyr) + AMP + diphosphate + H(+)
- ThrS, Threonyl-tRNA synthetase (COG0441; EC 6.1.1.3): aalo17_RS04065 (WP_067560087.1, 581 aa)
  tRNA(Thr) + L-threonine + ATP = L-threonyl-tRNA(Thr) + AMP + diphosphate + H(+)
- ValS, Valyl-tRNA synthetase (COG0525; EC 6.1.1.9): aalo17_RS06160 (WP_067556968.1, 870 aa)
  tRNA(Val) + L-valine + ATP = L-valyl-tRNA(Val) + AMP + diphosphate
Not found in this genome: GlyS (COG0751), GlyQ (COG0752), LysS (COG1384), SepRS (COG2024)
